One subsystem of EMBL GEMs Nonomuraea pusilla DSM 43357, a genome-scale metabolic model of Nonomuraea pusilla DSM 43357: 11 reactions and 8 genes.
The model file names no subsystems; reactions are grouped by the subsystem or pathway that their identifiers have in BiGG, VMH, KEGG or MetaCyc, so a group may be only a fragment of its pathway.

reaction | equation | compartment | EC | gene rule | PMID
N-Acetylneuraminate pyruvate-lyase | N-Acetyl-D-mannosamine + H2O + Phosphoenolpyruvate → N-Acetylneuraminate + Phosphate | cytosol | 2.5.1.56 | WP_091103184.1 | -
Murein D,D-carboxypeptidase (murein5p3p) (periplasm) | H2O + Two linked disacharide pentapeptide and tripeptide murein units (uncrosslinked, middle of chain) → D-Alanine + Two linked disacharide tetrapeptide and tripeptide murein units (uncrosslinked, middle of chain) | periplasm | 3.4.16.4 | WP_055505177.1 or WP_055506302.1 or WP_082535593.1 or WP_091105560.1 | -
Murein polymerizing transglycosylase | 2 Undecaprenyl-diphospho-N-acetylmuramoyl-(N-acetylglucosamine)-L-ala-D-glu-meso-2,6-diaminopimeloyl-D-ala-D-ala [cytosol] → 2 H+ [cytosol] + 2 Undecaprenyl diphosphate [cytosol] + Two linked disacharide pentapeptide murein units (uncrosslinked, middle of chain) [periplasm] | several | - | WP_082535050.1 or WP_091097835.1 | -
Murein crosslinking transpeptidase 1A:(A2pm->D-ala) (periplasm) | Two linked disacharide pentapeptide murein units (uncrosslinked, middle of chain) → D-Alanine + Two disacharide linked murein units, pentapeptide crosslinked tetrapeptide (A2pm->D-ala) (middle of chain) | periplasm | - | WP_091097835.1 or WP_091103564.1 | -
Murein D,D-carboxypeptidase (murein5px4p) (periplasm) | H2O + Two disacharide linked murein units, pentapeptide crosslinked tetrapeptide (A2pm->D-ala) (middle of chain) → D-Alanine + Two disacharide linked murein units, tetrapeptide corsslinked tetrapeptide (A2pm->D-ala) (middle of chain) | periplasm | 3.4.16.4 | WP_055505177.1 or WP_055506302.1 or WP_082535593.1 or WP_091105560.1 | -
Murein crosslinking transpeptidase 1B:(A2pm->A2pm) (periplasm) | Two linked disacharide pentapeptide murein units (uncrosslinked, middle of chain) → D-Alanyl-D-alanine + Two disacharide linked murein units, pentapeptide corsslinked tripeptide (A2pm->A2pm) (middle of chain) | periplasm | - | WP_091097835.1 or WP_091103564.1 | -
Murein D,D-carboxypeptidase (murein5p5p) (periplasm) | H2O + Two linked disacharide pentapeptide murein units (uncrosslinked, middle of chain) → D-Alanine + Two linked disacharide pentapeptide and tetrapeptide murein units (uncrosslinked, middle of chain) | periplasm | 3.4.16.4 | WP_055505177.1 or WP_055506302.1 or WP_082535593.1 or WP_091105560.1 | -
Murein D,D-carboxypeptidase (murein5p4p) (periplasm) | H2O + Two linked disacharide pentapeptide and tetrapeptide murein units (uncrosslinked, middle of chain) → D-Alanine + Two linked disacharide tetrapeptide murein units (uncrosslinked, middle of chain) | periplasm | 3.4.16.4 | WP_055505177.1 or WP_055506302.1 or WP_082535593.1 or WP_091105560.1 | -
Murein polymerizing transglycosylase 2 (three linked units) | Undecaprenyl-diphospho-N-acetylmuramoyl-(N-acetylglucosamine)-L-ala-D-glu-meso-2,6-diaminopimeloyl-D-ala-D-ala [cytosol] + Two linked disacharide pentapeptide murein units (uncrosslinked, middle of chain) [periplasm] → H+ [cytosol] + Undecaprenyl diphosphate [cytosol] + Three linked disacharide pentapeptide murein units (uncrosslinked, middle of chain) [periplasm] | several | - | WP_091097835.1 | -
Murein crosslinking transpeptidase 1A:(A2pm->D-ala) (periplasm) | Three linked disacharide pentapeptide murein units (uncrosslinked, middle of chain) → 2 D-Alanine + Three disacharide linked murein units (pentapeptide crosslinked tetrapeptide (A2pm->D-ala) tetrapeptide corsslinked tetrapeptide (A2pm->D-ala)) (middle of chain) | periplasm | - | WP_091097835.1 or WP_091103564.1 | -
Murein D,D-carboxypeptidase (murein5px4px4p) (periplasm) | H2O + Three disacharide linked murein units (pentapeptide crosslinked tetrapeptide (A2pm->D-ala) tetrapeptide corsslinked tetrapeptide (A2pm->D-ala)) (middle of chain) → D-Alanine + Three disacharide linked murein units (tetrapeptide crosslinked tetrapeptide (A2pm->D-ala) & tetrapeptide corsslinked tetrapeptide (A2pm->D-ala)) (middle of chain) | periplasm | 3.4.16.4 | WP_055505177.1 or WP_055506302.1 or WP_082535593.1 or WP_091105560.1 | -

Genes: WP_091103184.1, WP_091097835.1, WP_091103564.1, WP_055505177.1, WP_055506302.1, WP_082535593.1, WP_091105560.1, WP_082535050.1

Subsystem: Murein Biosynthesis